Vesicle trafficking > Golgi-ER retrograde trafficking > Coat protein I (COPI) coatomer machinery
Avicennia marina, MapMan bin assignment (PLAZA 5.0)

Identifier: 22.2.1
Parent bin: Vesicle trafficking > Golgi-ER retrograde trafficking
Child terms with annotated genes: Vesicle trafficking > Golgi-ER retrograde trafficking > Coat protein I (COPI) coatomer machinery > coat protein complex (19)

Vesicle trafficking > Golgi-ER retrograde trafficking > Coat protein I (COPI) coatomer machinery > coat protein complex (19):
MSTRG.20088 MSTRG.7569 MSTRG.22321 MSTRG.5205 MSTRG.1232 MSTRG.8208 MSTRG.5395 MSTRG.16488 MSTRG.27863 MSTRG.330 MSTRG.9453 MSTRG.22571 MSTRG.16319 MSTRG.4729 MSTRG.13243 MSTRG.7464 MSTRG.16802 MSTRG.11084 MSTRG.25213
